7,8-dihydroneopterin triphosphate biosynthesis in Heliobacterium mobile

Class: Cofactor biosynthesis. Proteins placed by automatic annotation (unreviewed entries).

Sub-pathway: 7,8-dihydroneopterin triphosphate from GTP
Step 1 of 1: GTP cyclohydrolase I (EC 3.5.4.16). Genes: folE (GJ688_02825, A0A6I3SGG3)
  GTP + H2O = 7,8-dihydroneopterin 3'-triphosphate + formate + H(+) [RHEA:17473]
